PanModelwithfullOG (Yeast-Species-GEMs, pan): Fatty acid metabolism (part 2 of 2)
Organism: Saccharomyces cerevisiae S288C
106 reactions and 65 genes.

reaction | equation | compartment | EC | gene rule | PMID
r_0122: acyl-CoA oxidase (hexacosanoyl-CoA) | hexacosanoyl-CoA + oxygen => hydrogen peroxide + trans-hexacos-2-enoyl-CoA | peroxisome | 1.3.3.6 | Metschnikowia_santaceciliae@Seq_2775 or POX1 [YGL205W] or yHAB132_Kazachstania_martiniae@Seq_289 | -
r_2151: enoyl-ACP reductase (butanoyl-ACP) | H+ + NADPH + trans-but-2-enoyl-ACP => NADP(+) + butanoyl-ACP | mitochondrion | 1.3.1.104 | ETR1 [YBR026C] | -
r_2152: enoyl-ACP reductase (hexanoyl-ACP) | H+ + NADPH + trans-hex-2-enoyl-ACP => NADP(+) + hexanoyl-ACP | mitochondrion | 1.3.1.104 | ETR1 [YBR026C] | -
r_2153: enoyl-ACP reductase (octanoyl-ACP) | H+ + NADPH + trans-oct-2-enoyl-ACP => NADP(+) + octanoyl-ACP | mitochondrion | 1.3.1.104 | ETR1 [YBR026C] | -
r_2194: fatty-acid--CoA ligase (dodecanoate), ER membrane | coenzyme A + ATP + laurate <=> lauroyl-CoA + AMP + diphosphate | endoplasmic reticulum membrane | 6.2.1.3 | FAA1 [YOR317W] or yHAB155_Kazachstania_spencerorum@Seq_538 or yHMPu5000035699_Cyberlindnera_maclurae@Seq_3388 | -
r_2154: elongase I (3-oxotetradecanoyl-CoA) | lauroyl-CoA + malonyl-CoA + H+ => carbon dioxide + coenzyme A + 3-oxotetradecanoyl-CoA | endoplasmic reticulum membrane | 2.3.1.199 | ELO1 [YJL196C] | -
r_2161: B-ketoacyl-CoA reductase ((S)-3-hydroxytetradecanoyl-CoA) | H+ + 3-oxotetradecanoyl-CoA + NADPH => NADP(+) + (S)-3-hydroxytetradecanoyl-CoA | endoplasmic reticulum membrane | 1.1.1.330 | Lachancea_waltii@Seq_3576 or IFA38 [YBR159W] or yHMPu5000035675_Kregervanrija_fluxuum@Seq_4679 | -
r_2168: B-hydroxyacyl-CoA dehydratase (trans-tetradec-2-enoyl-CoA) | (S)-3-hydroxytetradecanoyl-CoA <=> H2O + trans-tetradec-2-enoyl-CoA | endoplasmic reticulum membrane | 4.2.1.134 | PHS1 [YJL097W] | -
r_2175: trans-2-enoyl-CoA reductase (n-C14:0CoA) | H+ + NADPH + trans-tetradec-2-enoyl-CoA => myristoyl-CoA + NADP(+) | endoplasmic reticulum membrane | 1.3.1.93 | TSC13 [YDL015C] or yHMPu5000035684_Kloeckera_hatyaiensis@Seq_3357 | -
r_2155: elongase I (3-oxopalmitoyl-CoA) | malonyl-CoA + H+ + myristoyl-CoA => carbon dioxide + coenzyme A + 3-oxopalmitoyl-CoA | endoplasmic reticulum membrane | 2.3.1.199 | ELO1 [YJL196C] | -
r_2162: B-ketoacyl-CoA reductase ((S)-3-hydroxypalmitoyl-CoA) | H+ + 3-oxopalmitoyl-CoA + NADPH => NADP(+) + (S)-3-hydroxypalmitoyl-CoA | endoplasmic reticulum membrane | 1.1.1.330 | Lachancea_waltii@Seq_3576 or IFA38 [YBR159W] or yHMPu5000035675_Kregervanrija_fluxuum@Seq_4679 | -
r_2169: B-hydroxyacyl-CoA dehydratase (trans-hexadec-2-enoyl-CoA) | (S)-3-hydroxypalmitoyl-CoA <=> H2O + trans-hexadec-2-enoyl-CoA | endoplasmic reticulum membrane | 4.2.1.134 | PHS1 [YJL097W] | -
r_2176: trans-2-enoyl-CoA reductase (n-C16:0CoA) | H+ + NADPH + trans-hexadec-2-enoyl-CoA => palmitoyl-CoA + NADP(+) | endoplasmic reticulum membrane | 1.3.1.93 | TSC13 [YDL015C] or yHMPu5000035684_Kloeckera_hatyaiensis@Seq_3357 | -
r_2156: elongase II (3-oxooctadecanoyl-CoA) | malonyl-CoA + H+ + palmitoyl-CoA => carbon dioxide + coenzyme A + 3-oxooctadecanoyl-CoA | endoplasmic reticulum membrane | 2.3.1.199 | Nakaseomyces_nivariensis@Seq_1457 or ELO2 [YCR034W] | -
r_2163: B-ketoacyl-CoA reductase (3-hydroxyoctadecanoyl-CoA) | H+ + 3-oxooctadecanoyl-CoA + NADPH => NADP(+) + 3-hydroxyoctadecanoyl-CoA | endoplasmic reticulum membrane | 1.1.1.330 | Lachancea_waltii@Seq_3576 or IFA38 [YBR159W] or yHMPu5000035675_Kregervanrija_fluxuum@Seq_4679 | -
r_2170: B-hydroxyacyl-CoA dehydratase (trans-octadec-2-enoyl-CoA) | 3-hydroxyoctadecanoyl-CoA <=> H2O + trans-octadec-2-enoyl-CoA | endoplasmic reticulum membrane | 4.2.1.134 | PHS1 [YJL097W] | -
r_2177: trans-2-enoyl-CoA reductase (n-C18:0CoA) | H+ + NADPH + trans-octadec-2-enoyl-CoA => stearoyl-CoA + NADP(+) | endoplasmic reticulum membrane | 1.3.1.93 | TSC13 [YDL015C] or yHMPu5000035684_Kloeckera_hatyaiensis@Seq_3357 | -
r_2157: elongase II or III (3-oxoicosanoyl-CoA) | malonyl-CoA + H+ + stearoyl-CoA => carbon dioxide + coenzyme A + 3-oxoicosanoyl-CoA | endoplasmic reticulum membrane | 2.3.1.199 | Nakaseomyces_nivariensis@Seq_1457 or ELO2 [YCR034W] or ELO3 [YLR372W] | -
r_2164: B-ketoacyl-CoA reductase (3-hydroxyicosanoyl-CoA) | H+ + 3-oxoicosanoyl-CoA + NADPH => NADP(+) + 3-hydroxyicosanoyl-CoA | endoplasmic reticulum membrane | 1.1.1.330 | Lachancea_waltii@Seq_3576 or IFA38 [YBR159W] or yHMPu5000035675_Kregervanrija_fluxuum@Seq_4679 | -
r_2171: B-hydroxyacyl-CoA dehydratase (trans-icos-2-enoyl-CoA) | 3-hydroxyicosanoyl-CoA <=> H2O + trans-icos-2-enoyl-CoA | endoplasmic reticulum membrane | 4.2.1.134 | PHS1 [YJL097W] | -
r_2178: trans-2-enoyl-CoA reductase (n-C20:0CoA) | H+ + NADPH + trans-icos-2-enoyl-CoA => icosanoyl-CoA + NADP(+) | endoplasmic reticulum membrane | 1.3.1.93 | TSC13 [YDL015C] or yHMPu5000035684_Kloeckera_hatyaiensis@Seq_3357 | -
r_2158: elongase II or III (3-oxodocosanoyl-CoA) | malonyl-CoA + H+ + icosanoyl-CoA => carbon dioxide + coenzyme A + 3-oxodocosanoyl-CoA | endoplasmic reticulum membrane | 2.3.1.199 | Nakaseomyces_nivariensis@Seq_1457 or ELO2 [YCR034W] or ELO3 [YLR372W] | -
r_2165: B-ketoacyl-CoA reductase (3-hydroxydocosanoyl-CoA) | H+ + 3-oxodocosanoyl-CoA + NADPH => NADP(+) + 3-hydroxydocosanoyl-CoA | endoplasmic reticulum membrane | 1.1.1.330 | Lachancea_waltii@Seq_3576 or IFA38 [YBR159W] or yHMPu5000035675_Kregervanrija_fluxuum@Seq_4679 | -
r_2172: B-hydroxyacyl-CoA dehydratase (trans-docos-2-enoyl-CoA) | 3-hydroxydocosanoyl-CoA <=> H2O + trans-docos-2-enoyl-CoA | endoplasmic reticulum membrane | 4.2.1.134 | PHS1 [YJL097W] | -
r_2179: trans-2-enoyl-CoA reductase (n-C22:0CoA) | H+ + NADPH + trans-docos-2-enoyl-CoA => docosanoyl-CoA + NADP(+) | endoplasmic reticulum membrane | 1.3.1.93 | TSC13 [YDL015C] or yHMPu5000035684_Kloeckera_hatyaiensis@Seq_3357 | -
r_2159: elongase II or III (3-oxotetracosanoyl-CoA) | malonyl-CoA + H+ + docosanoyl-CoA => carbon dioxide + coenzyme A + 3-oxotetracosanoyl-CoA | endoplasmic reticulum membrane | 2.3.1.199 | Nakaseomyces_nivariensis@Seq_1457 or ELO2 [YCR034W] or ELO3 [YLR372W] | -
r_2166: B-ketoacyl-CoA reductase (3-hydroxytetracosanoyl-CoA) | H+ + 3-oxotetracosanoyl-CoA + NADPH => NADP(+) + 3-hydroxytetracosanoyl-CoA | endoplasmic reticulum membrane | 1.1.1.330 | Lachancea_waltii@Seq_3576 or IFA38 [YBR159W] or yHMPu5000035675_Kregervanrija_fluxuum@Seq_4679 | -
r_2173: B-hydroxyacyl-CoA dehydratase (trans-tetracos-2-enoyl-CoA) | 3-hydroxytetracosanoyl-CoA <=> H2O + trans-tetracos-2-enoyl-CoA | endoplasmic reticulum membrane | 4.2.1.134 | PHS1 [YJL097W] | -
r_2180: trans-2-enoyl-CoA reductase (n-C24:0CoA) | H+ + NADPH + trans-tetracos-2-enoyl-CoA => tetracosanoyl-CoA + NADP(+) | endoplasmic reticulum membrane | 1.3.1.93 | TSC13 [YDL015C] or yHMPu5000035684_Kloeckera_hatyaiensis@Seq_3357 | -
r_2160: elongase III (3-oxohexacosanoyl-CoA) | malonyl-CoA + H+ + tetracosanoyl-CoA => carbon dioxide + coenzyme A + 3-oxohexacosanoyl-CoA | endoplasmic reticulum membrane | 2.3.1.199 | ELO3 [YLR372W] | -
r_2167: B-ketoacyl-CoA reductase ((S)-3-hydroxyhexacosanoyl-CoA) | H+ + 3-oxohexacosanoyl-CoA + NADPH => NADP(+) + (S)-3-hydroxyhexacosanoyl-CoA | endoplasmic reticulum membrane | 1.1.1.330 | Lachancea_waltii@Seq_3576 or IFA38 [YBR159W] or yHMPu5000035675_Kregervanrija_fluxuum@Seq_4679 | -
r_2174: B-hydroxyacyl-CoA dehydratase (trans-hexacos-2-enoyl-CoA) | (S)-3-hydroxyhexacosanoyl-CoA <=> H2O + trans-hexacos-2-enoyl-CoA | endoplasmic reticulum membrane | 4.2.1.134 | PHS1 [YJL097W] | -
r_2181: trans-2-enoyl-CoA reductase (n-C26:0CoA) | H+ + NADPH + trans-hexacos-2-enoyl-CoA => NADP(+) + hexacosanoyl-CoA | endoplasmic reticulum membrane | 1.3.1.93 | TSC13 [YDL015C] or yHMPu5000035684_Kloeckera_hatyaiensis@Seq_3357 | -
r_2183: stearoyl-CoA desaturase (n-C18:0CoA -> n-C18:1CoA), ER membrane | H+ + stearoyl-CoA + oxygen + NADH => 2 H2O + NAD + oleoyl-CoA | endoplasmic reticulum membrane | 1.14.19.1 | OLE1 [YGL055W] or yHAB155_Kazachstania_spencerorum@Seq_4263 or yHAB159_Kazachstania_solicola@Seq_2505 or yHMPu5000026142_Citeromyces_matritensis@Seq_435 or yHMPu5000034952_Citeromyces_siamensis@Seq_4370 | -
r_2199: fatty-acid--CoA ligase (octadecenoate), ER membrane | coenzyme A + ATP + oleate <=> oleoyl-CoA + AMP + diphosphate | endoplasmic reticulum membrane | 6.2.1.3 | FAA1 [YOR317W] or yHAB155_Kazachstania_spencerorum@Seq_538 or yHMPu5000035699_Cyberlindnera_maclurae@Seq_3388 | -
r_2198: fatty-acid--CoA ligase (octadecanoate), ER membrane | coenzyme A + ATP + stearate <=> stearoyl-CoA + AMP + diphosphate | endoplasmic reticulum membrane | 6.2.1.3 | FAA1 [YOR317W] or yHAB155_Kazachstania_spencerorum@Seq_538 or yHMPu5000035699_Cyberlindnera_maclurae@Seq_3388 | -
r_2182: palmitoyl-CoA desaturase (n-C16:0CoA -> n-C16:1CoA), ER membrane | H+ + palmitoyl-CoA + oxygen + NADH => 2 H2O + palmitoleoyl-CoA(4-) + NAD | endoplasmic reticulum membrane | 1.14.19.1 | OLE1 [YGL055W] or yHAB155_Kazachstania_spencerorum@Seq_4263 or yHAB159_Kazachstania_solicola@Seq_2505 or yHMPu5000026142_Citeromyces_matritensis@Seq_435 or yHMPu5000034952_Citeromyces_siamensis@Seq_4370 | -
r_2197: fatty-acid--CoA ligase (hexadecenoate), ER membrane | coenzyme A + ATP + palmitoleate <=> palmitoleoyl-CoA(4-) + AMP + diphosphate | endoplasmic reticulum membrane | 6.2.1.3 | FAA1 [YOR317W] or yHAB155_Kazachstania_spencerorum@Seq_538 or yHMPu5000035699_Cyberlindnera_maclurae@Seq_3388 | -
r_2196: fatty-acid--CoA ligase (hexadecanoate), ER membrane | coenzyme A + ATP + palmitate <=> palmitoyl-CoA + AMP + diphosphate | endoplasmic reticulum membrane | 6.2.1.3 | FAA1 [YOR317W] or yHAB155_Kazachstania_spencerorum@Seq_538 or yHMPu5000035699_Cyberlindnera_maclurae@Seq_3388 | -
r_2195: fatty-acid--CoA ligase (tetradecanoate), ER membrane | coenzyme A + ATP + myristate <=> myristoyl-CoA + AMP + diphosphate | endoplasmic reticulum membrane | 6.2.1.3 | FAA1 [YOR317W] or yHAB155_Kazachstania_spencerorum@Seq_538 or yHMPu5000035699_Cyberlindnera_maclurae@Seq_3388 | -
r_2200: fatty-acid--CoA ligase (dodecanoate), lipid particle | coenzyme A + ATP + laurate <=> diphosphate + AMP + lauroyl-CoA | lipid particle | 6.2.1.3 | FAA1 [YOR317W] or yHAB155_Kazachstania_spencerorum@Seq_538 or yHMPu5000035699_Cyberlindnera_maclurae@Seq_3388 | -
r_2201: fatty-acid--CoA ligase (tetradecanoate), lipid particle | coenzyme A + ATP + myristate <=> diphosphate + AMP + myristoyl-CoA | lipid particle | 6.2.1.3 | FAA1 [YOR317W] or yHAB155_Kazachstania_spencerorum@Seq_538 or yHMPu5000035699_Cyberlindnera_maclurae@Seq_3388 | -
r_2202: fatty-acid--CoA ligase (hexadecanoate), lipid particle | coenzyme A + ATP + palmitate <=> diphosphate + AMP + palmitoyl-CoA | lipid particle | 6.2.1.3 | FAA1 [YOR317W] or yHAB155_Kazachstania_spencerorum@Seq_538 or yHMPu5000035699_Cyberlindnera_maclurae@Seq_3388 | -
r_2203: fatty-acid--CoA ligase (hexadecenoate), lipid particle | coenzyme A + ATP + palmitoleate <=> diphosphate + AMP + palmitoleoyl-CoA(4-) | lipid particle | 6.2.1.3 | FAA1 [YOR317W] or yHAB155_Kazachstania_spencerorum@Seq_538 or yHMPu5000035699_Cyberlindnera_maclurae@Seq_3388 | -
r_2204: fatty-acid--CoA ligase (octadecanoate), lipid particle | coenzyme A + ATP + stearate <=> diphosphate + AMP + stearoyl-CoA | lipid particle | 6.2.1.3 | FAA1 [YOR317W] or yHAB155_Kazachstania_spencerorum@Seq_538 or yHMPu5000035699_Cyberlindnera_maclurae@Seq_3388 | -
r_2205: fatty-acid--CoA ligase (octadecenoate), lipid particle | coenzyme A + ATP + oleate <=> diphosphate + AMP + oleoyl-CoA | lipid particle | 6.2.1.3 | FAA1 [YOR317W] or yHAB155_Kazachstania_spencerorum@Seq_538 or yHMPu5000035699_Cyberlindnera_maclurae@Seq_3388 | -
r_2206: fatty-acid--CoA ligase (hexadecenoate), peroxisome | ATP + coenzyme A + palmitoleate <=> AMP + diphosphate + palmitoleoyl-CoA(4-) | peroxisome | 6.2.1.3 | FAA2 [YER015W] | -
r_2242: acyl-CoA oxidase (palmitoleoyl-CoA) | oxygen + palmitoleoyl-CoA(4-) => hydrogen peroxide + trans-2,cis-9-hexadecadienoyl-CoA | peroxisome | 1.3.3.6 | Metschnikowia_santaceciliae@Seq_2775 or POX1 [YGL205W] or yHAB132_Kazachstania_martiniae@Seq_289 | -
r_2207: fatty-acid--CoA ligase (octadecanoate), peroxisome | ATP + coenzyme A + stearate <=> AMP + diphosphate + stearoyl-CoA | peroxisome | 6.2.1.3 | FAA2 [YER015W] | -
r_0124: acyl-CoA oxidase (octadecanoyl-CoA) | oxygen + stearoyl-CoA => hydrogen peroxide + trans-octadec-2-enoyl-CoA | peroxisome | 1.3.3.6 | Metschnikowia_santaceciliae@Seq_2775 or POX1 [YGL205W] or yHAB132_Kazachstania_martiniae@Seq_289 | -
r_2208: fatty-acid--CoA ligase (octadecenoate), peroxisome | ATP + coenzyme A + oleate <=> AMP + diphosphate + oleoyl-CoA | peroxisome | 6.2.1.3 | FAA2 [YER015W] | -
r_2245: acyl-CoA oxidase (oleoyl-CoA) | oleoyl-CoA + oxygen => hydrogen peroxide + trans-2,cis-9-octadecadienoyl-CoA | peroxisome | 1.3.3.6 | Metschnikowia_santaceciliae@Seq_2775 or POX1 [YGL205W] or yHAB132_Kazachstania_martiniae@Seq_289 | -
r_2209: fatty-acid--CoA ligase (arachidate), cell envelope | ATP + coenzyme A + arachidate <=> AMP + diphosphate + icosanoyl-CoA | cell envelope | 6.2.1.3 | FAA1 [YOR317W] or yHAB155_Kazachstania_spencerorum@Seq_538 or yHMPu5000035699_Cyberlindnera_maclurae@Seq_3388 | -
r_2210: fatty-acid--CoA ligase (behenate), cell envelope | ATP + coenzyme A + behenate <=> AMP + diphosphate + docosanoyl-CoA | cell envelope | 6.2.1.3 | FAA1 [YOR317W] or yHAB155_Kazachstania_spencerorum@Seq_538 or yHMPu5000035699_Cyberlindnera_maclurae@Seq_3388 | -
r_2211: fatty-acid--CoA ligase (lignoceric acid), cell envelope | ATP + coenzyme A + lignoceric acid <=> AMP + diphosphate + tetracosanoyl-CoA | cell envelope | 6.2.1.3 | FAA1 [YOR317W] or yHAB155_Kazachstania_spencerorum@Seq_538 or yHMPu5000035699_Cyberlindnera_maclurae@Seq_3388 | -
r_2212: fatty-acid--CoA ligase (cerotic acid), cell envelope | ATP + coenzyme A + cerotic acid <=> AMP + diphosphate + hexacosanoyl-CoA | cell envelope | 6.2.1.3 | FAA1 [YOR317W] or yHAB155_Kazachstania_spencerorum@Seq_538 or yHMPu5000035699_Cyberlindnera_maclurae@Seq_3388 | -
r_2283: acetyl-CoA C-acyltransferase (acetyl-CoA) | coenzyme A + acetoacetyl-CoA => 2 acetyl-CoA | peroxisome | 2.3.1.16 | POT1 [YIL160C] | -
r_2284: acetyl-CoA C-acyltransferase (butanoyl-CoA) | coenzyme A + 3-oxohexanoyl-CoA => acetyl-CoA + butanoyl-CoA | peroxisome | 2.3.1.16 | POT1 [YIL160C] | -
r_2236: acyl-CoA oxidase (butanoyl-CoA) | oxygen + butanoyl-CoA => hydrogen peroxide + but-2-enoyl-CoA | peroxisome | 1.3.3.6 | Metschnikowia_santaceciliae@Seq_2775 or POX1 [YGL205W] or yHAB132_Kazachstania_martiniae@Seq_289 | -
r_2285: acetyl-CoA C-acyltransferase (hexanoyl-CoA) | coenzyme A + 3-oxooctanoyl-CoA => acetyl-CoA + hexanoyl-CoA | peroxisome | 2.3.1.16 | POT1 [YIL160C] | -
r_2237: acyl-CoA oxidase (hexanoyl-CoA) | oxygen + hexanoyl-CoA => hydrogen peroxide + trans-hex-2-enoyl-CoA | peroxisome | 1.3.3.6 | Metschnikowia_santaceciliae@Seq_2775 or POX1 [YGL205W] or yHAB132_Kazachstania_martiniae@Seq_289 | -
r_2286: acetyl-CoA C-acyltransferase (stearoyl-CoA) | coenzyme A + 3-oxoicosanoyl-CoA => acetyl-CoA + stearoyl-CoA | peroxisome | 2.3.1.16 | POT1 [YIL160C] | -
r_2287: acetyl-CoA C-acyltransferase (icosanoyl-CoA) | coenzyme A + 3-oxodocosanoyl-CoA => acetyl-CoA + icosanoyl-CoA | peroxisome | 2.3.1.16 | POT1 [YIL160C] | -
r_2239: acyl-CoA oxidase (icosanoyl-CoA) | oxygen + icosanoyl-CoA => hydrogen peroxide + trans-icos-2-enoyl-CoA | peroxisome | 1.3.3.6 | Metschnikowia_santaceciliae@Seq_2775 or POX1 [YGL205W] or yHAB132_Kazachstania_martiniae@Seq_289 | -
r_2288: acetyl-CoA C-acyltransferase (docosanoyl-CoA) | coenzyme A + 3-oxotetracosanoyl-CoA => acetyl-CoA + docosanoyl-CoA | peroxisome | 2.3.1.16 | POT1 [YIL160C] | -
r_2240: acyl-CoA oxidase (docosanoyl-CoA) | oxygen + docosanoyl-CoA => hydrogen peroxide + trans-docos-2-enoyl-CoA | peroxisome | 1.3.3.6 | Metschnikowia_santaceciliae@Seq_2775 or POX1 [YGL205W] or yHAB132_Kazachstania_martiniae@Seq_289 | -
r_2289: acetyl-CoA C-acyltransferase (cis-tetradec-7-enoyl-CoA) | coenzyme A + 3-oxo-cis-hexadec-9-enoyl-CoA => acetyl-CoA + cis-tetradec-7-enoyl-CoA | peroxisome | 2.3.1.16 | POT1 [YIL160C] | -
r_2243: acyl-CoA oxidase (cis-tetradec-7-enoyl-CoA) | oxygen + cis-tetradec-7-enoyl-CoA => hydrogen peroxide + trans-2,cis-7-tetradecadienoyl-CoA | peroxisome | 1.3.3.6 | Metschnikowia_santaceciliae@Seq_2775 or POX1 [YGL205W] or yHAB132_Kazachstania_martiniae@Seq_289 | -
r_2290: acetyl-CoA C-acyltransferase (cis-dodec-5-enoyl-CoA) | coenzyme A + 3-oxo-cis-tetradec-7-enoyl-CoA => acetyl-CoA + cis-dodec-5-enoyl-CoA | peroxisome | 2.3.1.16 | POT1 [YIL160C] | -
r_2244: acyl-CoA oxidase (cis-dodec-5-enoyl-CoA) | oxygen + cis-dodec-5-enoyl-CoA => hydrogen peroxide + trans-2,cis-5-dodecadienoyl-CoA | peroxisome | 1.3.3.6 | Metschnikowia_santaceciliae@Seq_2775 or POX1 [YGL205W] or yHAB132_Kazachstania_martiniae@Seq_289 | -
r_2291: acetyl-CoA C-acyltransferase (cis-dec-3-enoyl-CoA) | coenzyme A + 3-oxo-cis-dodec-5-enoyl-CoA => acetyl-CoA + cis-dec-3-enoyl-CoA | peroxisome | 2.3.1.16 | POT1 [YIL160C] | -
r_2292: acetyl-CoA C-acyltransferase (cis-hexadec-7-enoyl-CoA) | coenzyme A + 3-oxo-cis-octadec-9-enoyl-CoA => acetyl-CoA + cis-hexadec-7-enoyl-CoA | peroxisome | 2.3.1.16 | POT1 [YIL160C] | -
r_2246: acyl-CoA oxidase (cis-hexadec-7-enoyl-CoA) | oxygen + cis-hexadec-7-enoyl-CoA => hydrogen peroxide + trans-2,cis-7-hexadecadienoyl-CoA | peroxisome | 1.3.3.6 | Metschnikowia_santaceciliae@Seq_2775 or POX1 [YGL205W] or yHAB132_Kazachstania_martiniae@Seq_289 | -
r_2293: acetyl-CoA C-acyltransferase (cis-tetradec-5-enoyl-CoA) | coenzyme A + 3-oxo-cis-hexadec-7-enoyl-CoA => acetyl-CoA + cis-tetradec-5-enoyl-CoA | peroxisome | 2.3.1.16 | POT1 [YIL160C] | -
r_2247: acyl-CoA oxidase (cis-tetradec-5-enoyl-CoA) | oxygen + cis-tetradec-5-enoyl-CoA => hydrogen peroxide + trans-2,cis-5-tetradecadienoyl-CoA | peroxisome | 1.3.3.6 | Metschnikowia_santaceciliae@Seq_2775 or POX1 [YGL205W] or yHAB132_Kazachstania_martiniae@Seq_289 | -
r_2294: acetyl-CoA C-acyltransferase (cis-dodec-3-enoyl-CoA) | coenzyme A + 3-oxo-cis-tetradec-5-enoyl-CoA => acetyl-CoA + cis-dodec-3-enoyl-CoA | peroxisome | 2.3.1.16 | POT1 [YIL160C] | -